Protein homeostasis > protein quality control > ER Quality Control (ERQC) machinery > calnexin/calreticulin chaperone system > UDP-glucose glycoprotein glucosyltransferase (UGGT)
Oryza sativa Kitaake, MapMan bin assignment (PLAZA 5.0)

Identifier: 19.1.1.1.2
Parent bin: Protein homeostasis > protein quality control > ER Quality Control (ERQC) machinery > calnexin/calreticulin chaperone system

Genes assigned to this bin (1):
- OsKitaake02g278000
